A KEGG organism pathway
Organism: Flavobacterium endoglycinae (Prokaryotes > Bacteria > Bacteroidota > Flavobacterium)
The steps and any description are KEGG's general ones. This genome's genes are matched to them by orthology.

Reaction sequence 1
(1) Oxaloacetate => Phosphoenolpyruvate. ATP + Oxaloacetate <=> ADP + Phosphoenolpyruvate + CO2 (R00341, EC 4.1.1.49). Catalysed by phosphoenolpyruvate carboxykinase (ATP): pckA (J0383_09120).
(2) Phosphoenolpyruvate <=> 2-Phospho-D-glycerate. 2-Phospho-D-glycerate <=> Phosphoenolpyruvate + H2O (R00658, EC 4.2.1.11). Catalysed by enolase 1/2/3: eno (J0383_14150).
(3) 2-Phospho-D-glycerate <=> 3-Phospho-D-glycerate (R01518, EC 5.4.2.12). Catalysed by 2,3-bisphosphoglycerate-independent phosphoglycerate mutase: J0383_06775.
(4) 3-Phospho-D-glycerate <=> 3-Phospho-D-glyceroyl phosphate. ATP + 3-Phospho-D-glycerate <=> ADP + 3-Phospho-D-glyceroyl phosphate (R01512, EC 2.7.2.3). Catalysed by phosphoglycerate kinase: J0383_11345.
(5) 3-Phospho-D-glyceroyl phosphate <=> D-Glyceraldehyde 3-phosphate. D-Glyceraldehyde 3-phosphate + Orthophosphate + NAD+ <=> 3-Phospho-D-glyceroyl phosphate + NADH + H+ (R01061, EC 1.2.1.12). Catalysed by glyceraldehyde 3-phosphate dehydrogenase (phosphorylating): gap (J0383_14890), J0383_15880, gap (J0383_18410).
(6) D-Glyceraldehyde 3-phosphate <=> Glycerone phosphate (R01015, EC 5.3.1.1). Catalysed by triosephosphate isomerase (TIM): J0383_01710.
(7) Glycerone phosphate + D-Glyceraldehyde 3-phosphate <=> D-Fructose 1,6-bisphosphate. D-Fructose 1,6-bisphosphate <=> Glycerone phosphate + D-Glyceraldehyde 3-phosphate (R01068, EC 4.1.2.13). Catalysed by fructose-bisphosphate aldolase, class I: J0383_11485; fructose-bisphosphate aldolase, class II: fbaA (J0383_08585).
(8) D-Fructose 1,6-bisphosphate => D-Fructose 6-phosphate. D-Fructose 1,6-bisphosphate + H2O <=> D-Fructose 6-phosphate + Orthophosphate (R00762, EC 3.1.3.11). Catalysed by fructose-1,6-bisphosphatase I: fbp (J0383_13350).

Reaction sequence 2
(1) Pyruvate + Thiamin diphosphate => 2-(alpha-Hydroxyethyl)thiamine diphosphate. Pyruvate + Thiamin diphosphate <=> 2-(alpha-Hydroxyethyl)thiamine diphosphate + CO2 (R00014, EC 1.2.4.1). Catalysed by pyruvate dehydrogenase E1 component subunit alpha: pdhA (J0383_08125); pyruvate dehydrogenase E1 component subunit beta: J0383_08525.
(2) 2-(alpha-Hydroxyethyl)thiamine diphosphate + Enzyme N6-(lipoyl)lysine <=> [Dihydrolipoyllysine-residue acetyltransferase] S-acetyldihydrolipoyllysine + Thiamin diphosphate (R03270, EC 1.2.4.1). Catalysed by pyruvate dehydrogenase E1 component subunit alpha: pdhA; pyruvate dehydrogenase E1 component subunit beta: J0383_08525.
(3) [Dihydrolipoyllysine-residue acetyltransferase] S-acetyldihydrolipoyllysine <=> Acetyl-CoA + Enzyme N6-(dihydrolipoyl)lysine. Acetyl-CoA + Enzyme N6-(dihydrolipoyl)lysine <=> CoA + [Dihydrolipoyllysine-residue acetyltransferase] S-acetyldihydrolipoyllysine (R02569, EC 2.3.1.12). Catalysed by pyruvate dehydrogenase E2 component (dihydrolipoyllysine-residue acetyltransferase): J0383_08130.
* Alternative to steps 1-3: Pyruvate => Acetyl-CoA. Pyruvate + CoA + NAD+ <=> Acetyl-CoA + CO2 + NADH + H+ (R00209, EC 1.2.1.104). Catalysed by pyruvate dehydrogenase E1 component subunit alpha: pdhA; pyruvate dehydrogenase E1 component subunit beta: J0383_08525; dihydrolipoyl dehydrogenase: lpdA (J0383_04565), lpdA (J0383_17940), lpdA (J0383_19265); pyruvate dehydrogenase E2 component (dihydrolipoyllysine-residue acetyltransferase): J0383_08130.
(4) Enzyme N6-(dihydrolipoyl)lysine <=> Enzyme N6-(lipoyl)lysine. Enzyme N6-(dihydrolipoyl)lysine + NAD+ <=> Enzyme N6-(lipoyl)lysine + NADH + H+ (R07618, EC 1.8.1.4). Catalysed by dihydrolipoyl dehydrogenase: lpdA.

Reaction sequence 3 (genes listed for only part of it)
(1) alpha-D-Glucose => alpha-D-Glucose 6-phosphate. Reaction R01786 or R02189 or R09085. No gene is listed for this step.
(2) alpha-D-Glucose 6-phosphate <=> D-Fructose 6-phosphate (R13199, EC 5.3.1.9). Catalysed by glucose-6-phosphate isomerase: pgi (J0383_12460).
(3) D-Fructose 6-phosphate => D-Fructose 1,6-bisphosphate. ATP + D-Fructose 6-phosphate <=> ADP + D-Fructose 1,6-bisphosphate (R00756, EC 2.7.1.11). Catalysed by 6-phosphofructokinase 1: pfkA (J0383_18405).
(4) D-Fructose 1,6-bisphosphate <=> Glycerone phosphate + D-Glyceraldehyde 3-phosphate. Reaction R01068 (J0383_11485, fbaA), as in step 7 of reaction sequence 1.
(5) Glycerone phosphate <=> D-Glyceraldehyde 3-phosphate. Reaction R01015 (J0383_01710), as in step 6 of reaction sequence 1.
(6) D-Glyceraldehyde 3-phosphate <=> 3-Phospho-D-glyceroyl phosphate. Reaction R01061 (gap, J0383_15880), as in step 5 of reaction sequence 1.
(7) 3-Phospho-D-glyceroyl phosphate <=> 3-Phospho-D-glycerate. Reaction R01512 (J0383_11345), as in step 4 of reaction sequence 1.
(8) 3-Phospho-D-glycerate <=> 2-Phospho-D-glycerate. Reaction R01518 (J0383_06775), as in step 3 of reaction sequence 1.
(9) 2-Phospho-D-glycerate <=> Phosphoenolpyruvate. Reaction R00658 (eno), as in step 2 of reaction sequence 1.
(10) Phosphoenolpyruvate => Pyruvate. ATP + Pyruvate <=> ADP + Phosphoenolpyruvate (R00200, EC 2.7.1.40). Catalysed by pyruvate kinase: pyk (J0383_10450).

Further reactions
* alpha-D-Glucose <=> beta-D-Glucose (R01602, EC 5.1.3.3). Catalysed by aldose 1-epimerase: J0383_05450, J0383_10550, J0383_10615.
* alpha-D-Glucose 6-phosphate <=> beta-D-Glucose 6-phosphate (R02739, EC 5.3.1.9). Catalysed by glucose-6-phosphate isomerase: pgi.
* alpha-D-Glucose 6-phosphate <=> beta-D-Fructose 6-phosphate (R02740, EC 5.3.1.9). Catalysed by glucose-6-phosphate isomerase: pgi.
* D-Glyceraldehyde 3-phosphate => 3-Phospho-D-glycerate. D-Glyceraldehyde 3-phosphate + NADP+ + H2O <=> 3-Phospho-D-glycerate + NADPH + H+ (R01058, EC 1.2.1.9). Catalysed by glyceraldehyde-3-phosphate dehydrogenase (NADP+): J0383_16900.
* Acetate => Acetyl-CoA. ATP + Acetate + CoA <=> AMP + Diphosphate + Acetyl-CoA (R00235, EC 6.2.1.1). Catalysed by acetyl-CoA synthetase: acs (J0383_23035).
* Acetaldehyde <=> Acetate. Acetaldehyde + NAD+ + H2O <=> Acetate + NADH + H+ (R00710, EC 1.2.1.3). Catalysed by aldehyde dehydrogenase (NAD+): J0383_07465, J0383_17730.
* Acetaldehyde <=> Acetate. Acetaldehyde + NADP+ + H2O <=> Acetate + NADPH + H+ (R00711, EC 1.2.1.-). Catalysed by aldehyde dehydrogenase: J0383_23455.
* D-Glucose 1-phosphate => alpha-D-Glucose. D-Glucose 1-phosphate + H2O <=> alpha-D-Glucose + Orthophosphate (R00947, EC 3.1.3.10). Catalysed by glucose-1-phosphatase: J0383_15970.
* D-Glucose 1-phosphate <=> alpha-D-Glucose 6-phosphate (R00959, EC 5.4.2.2). Catalysed by phosphoglucomutase: J0383_15415.

The pathway described above: Glycolysis / Gluconeogenesis - Flavobacterium endoglycinae
KEGG pathway fen00010
Class: Metabolism > Carbohydrate metabolism

Glycolysis is the process of converting glucose into pyruvate and generating small amounts of ATP (energy) and NADH (reducing power). It is a central pathway that produces important precursor metabolites: six-carbon compounds of glucose-6P and fructose-6P and three-carbon compounds of glycerone-P, glyceraldehyde-3P, glycerate-3P, phosphoenolpyruvate, and pyruvate. Acetyl-CoA, another important precursor metabolite, is produced by oxidative decarboxylation of pyruvate. When the enzyme genes of this pathway are examined in completely sequenced genomes, the reaction steps of three-carbon compounds from glycerone-P to pyruvate form a conserved core module, which is found in almost all organisms and which sometimes contains operon structures in bacterial genomes. Gluconeogenesis is a synthesis pathway of glucose from noncarbohydrate precursors. It is essentially a reversal of glycolysis with minor variations of alternative paths.

Modules complete in this genome
* Glycolysis, core module involving three-carbon compounds (M00002)
* Gluconeogenesis, oxaloacetate => fructose-6P (M00003)
* Pyruvate oxidation, pyruvate => acetyl-CoA (M00307)
